A KEGG organism pathway
Organism: Streptomyces pratensis (Prokaryotes > Bacteria > Actinomycetota > Streptomyces)
Projected from a reference pathway through KEGG orthologs, so not all of it need apply to this organism.

## Reaction sequence 1
1) D-Galactose <=> alpha-D-Galactose (R10619, EC 5.1.3.3). Catalysed by aldose 1-epimerase: Sfla_4416, Sfla_4424, Sfla_5905, Sfla_3348.
2) alpha-D-Galactose => alpha-D-Galactose 1-phosphate. ATP + alpha-D-Galactose <=> ADP + alpha-D-Galactose 1-phosphate (R01092, EC 2.7.1.6). Catalysed by galactokinase: Sfla_3762.
3) alpha-D-Galactose 1-phosphate + UDP-glucose <=> UDP-alpha-D-galactose + D-Glucose 1-phosphate. UDP-glucose + alpha-D-Galactose 1-phosphate <=> D-Glucose 1-phosphate + UDP-alpha-D-galactose (R00955, EC 2.7.7.12). Catalysed by UDPglucose--hexose-1-phosphate uridylyltransferase: Sfla_3760.
4) UDP-alpha-D-galactose <=> UDP-glucose. UDP-glucose <=> UDP-alpha-D-galactose (R00291, EC 5.1.3.2). Catalysed by UDP-glucose 4-epimerase: Sfla_3542, Sfla_3761, Sfla_4285, Sfla_0656.

## Further reactions
D-Galactonate => 2-Dehydro-3-deoxy-D-galactonate. D-Galactonate <=> 2-Dehydro-3-deoxy-D-galactonate + H2O (R03033, EC 4.2.1.6). Catalysed by galactonate dehydratase: Sfla_4422.
D-Tagatose 6-phosphate <=> D-Tagatose 1,6-bisphosphate. D-Tagatose 6-phosphate + ATP <=> D-Tagatose 1,6-bisphosphate + ADP (R03236, EC 2.7.1.11). Catalysed by ATP-dependent phosphofructokinase / diphosphate-dependent phosphofructokinase: Sfla_5626, Sfla_1905.
Lactose => alpha-D-Glucose + D-Galactose. Lactose + H2O <=> alpha-D-Glucose + D-Galactose (R01678, EC 3.2.1.23). Catalysed by beta-galactosidase: Sfla_0382.
alpha-D-Glucose <=> alpha-D-Glucose 6-phosphate. ATP + alpha-D-Glucose <=> ADP + alpha-D-Glucose 6-phosphate (R01786, EC 2.7.1.2). Catalysed by glucokinase: Sfla_4692, Sfla_2800, Sfla_5761, Sfla_1012, Sfla_1124.
Galactan => D-Galactose. Galactan + H2O <=> D-Galactose + Galactan (R01105, EC 3.2.1.23). Catalysed by beta-galactosidase: Sfla_0382; beta-galactosidase: Sfla_4952, Sfla_5911, Sfla_0075, Sfla_0177, Sfla_0769.
alpha-D-Galactosyl-(1->3)-1D-myo-inositol <=> D-Galactose + myo-Inositol. alpha-D-Galactosyl-(1->3)-1D-myo-inositol + H2O <=> myo-Inositol + D-Galactose (R01194, EC 3.2.1.22). Catalysed by alpha-galactosidase: Sfla_0076.
Raffinose => Sucrose. Raffinose + H2O <=> D-Galactose + Sucrose (R01103, EC 3.2.1.22). Catalysed by alpha-galactosidase: Sfla_0076.
Sucrose => D-Glucose + D-Fructose. Sucrose + H2O <=> D-Fructose + D-Glucose (R00801, EC 3.2.1.20). Catalysed by alpha-glucosidase: Sfla_4601, Sfla_5474, Sfla_5918.
Melibiose => D-Galactose + D-Glucose. Melibiose + H2O <=> D-Galactose + D-Glucose (R01101, EC 3.2.1.22). Catalysed by alpha-galactosidase: Sfla_0076.
Stachyose => D-Galactose + Raffinose. Stachyose + H2O <=> Raffinose + D-Galactose (R03634, EC 3.2.1.22). Catalysed by alpha-galactosidase: Sfla_0076.
D-Gal alpha 1->6D-Gal alpha 1->6D-Glucose => Melibiose + D-Galactose. D-Gal alpha 1->6D-Gal alpha 1->6D-Glucose + H2O <=> D-Galactose + Melibiose (R05549, EC 3.2.1.22). Catalysed by alpha-galactosidase: Sfla_0076.
D-Glucose 1-phosphate <=> UDP-glucose. UTP + D-Glucose 1-phosphate <=> Diphosphate + UDP-glucose (R00289, EC 2.7.7.9). Catalysed by UTP--glucose-1-phosphate uridylyltransferase: Sfla_3703.
D-Glucose 1-phosphate <=> alpha-D-Glucose 6-phosphate (R00959, EC 5.4.2.2). Catalysed by phosphoglucomutase: Sfla_5973.
3-beta-D-Galactosyl-sn-glycerol <=> Glycerol + D-Galactose. 3-beta-D-Galactosyl-sn-glycerol + H2O <=> D-Galactose + Glycerol (R01104, EC 3.2.1.22). Catalysed by alpha-galactosidase: Sfla_0076.
Epimelibiose <=> D-Mannose + D-Galactose. Epimelibiose + H2O <=> D-Mannose + D-Galactose (R01329, EC 3.2.1.22). Catalysed by alpha-galactosidase: Sfla_0076.
Melibiitol <=> D-Sorbitol + D-Galactose. Melibiitol + H2O <=> D-Sorbitol + D-Galactose (R02926, EC 3.2.1.22). Catalysed by alpha-galactosidase: Sfla_0076.

This pathway is Galactose metabolism - Streptomyces pratensis.
KEGG pathway sfa00052
Class: Metabolism > Carbohydrate metabolism

## Modules complete in this genome
Galactose degradation, Leloir pathway, galactose => alpha-D-glucose-1P (M00632)
UDP-Gal biosynthesis, Gal => UDP-Gal (M00554)
